External stimuli response > light > UV-A/blue light > cryptochrome-mediated photoperception > transcriptional regulator (CIB)
Aegilops tauschii, MapMan bin assignment (PLAZA 5.0)

Identifier: 26.1.2.1.2
Parent bin: External stimuli response > light > UV-A/blue light > cryptochrome-mediated photoperception

Genes assigned to this bin (11):
AET2Gv20623300, AET3Gv20938900, AET5Gv20682500, AET5Gv20651000, AET7Gv20530000, AET6Gv20691200, AET7Gv20629600, AET4Gv20123000, AET5Gv21039800, AET7Gv20982000, AET5Gv20591500
